Organism: Lupinus albus
Source: MapMan bin assignment (PLAZA 5.0)

Genes assigned to this bin (2):
- Lalb_Chr02g0158361
- Lalb_Chr21g0317971

MapMan bin: RNA processing > RNA surveillance > exosome complex > associated co-factor activities > Nuclear Exosome Targeting (NEXT) activation complex > component ZCCHC8
Identifier: 16.4.1.2.3.3
Parent bin: RNA processing > RNA surveillance > exosome complex > associated co-factor activities > Nuclear Exosome Targeting (NEXT) activation complex
